One subsystem of AGORA2 Pseudoglutamicibacter albus DNF00011, a genome-scale metabolic model of Pseudoglutamicibacter albus DNF00011, version 2.01: 5 reactions and 7 genes.
Reactions are grouped by the subsystem they have in other AGORA2 strains.

1. 5aizc decarboxylase, EC 4.1.1.21
   5-amino-1-(5-phospho-D-ribosyl)imidazole-4-carboxylate + H+ => 5-amino-1-(5-phospho-D-ribosyl)imidazole + CO2  (cytoplasm)
   Genes: (HMPREF2128_RS06145 and HMPREF2128_RS06150) or HMPREF2128_RS06145 or HMPREF2128_RS06150

2. adenosine hydrolase, EC 3.2.2.8
   Adenosine + H2O => Adenine + D-ribose  (cytoplasm)
   Genes: HMPREF2128_RS07355

3. 5-Nucleotidase (IMP), EC 3.1.3.5, 3.1.3.99
   H2O + IMP => Inosine + phosphate  (cytoplasm)
   Genes: HMPREF2128_RS03125 or HMPREF2128_RS10035

4. Xanthine phosphoribosyltransferase, reversible, EC 2.4.2.22, 2.4.2.8
   Diphosphate + Xanthosine 5-phosphate <=> 5-Phospho-alpha-D-ribose 1-diphosphate + Xanthine  (cytoplasm)
   Genes: HMPREF2128_RS05605

5. Guanosine 5-Triphosphate Pyrophosphohydrolase, EC 3.6.1.19
   GTP + H2O => GMP + H+ + Diphosphate  (cytoplasm)
   Genes: HMPREF2128_RS03105

Genes: HMPREF2128_RS06145, HMPREF2128_RS06150, HMPREF2128_RS07355, HMPREF2128_RS03125, HMPREF2128_RS10035, HMPREF2128_RS05605, HMPREF2128_RS03105

Subsystem: Purine catabolism